Menaquinone biosynthesis in Paludibacterium paludis BCRC 80514

Genome GCF_018802605.1 (Betaproteobacteria); 5 of 12 orthologous groups present.

- MenH, 2-succinyl-6-hydroxy-2,4-cyclohexadiene-1-carboxylate synthase (COG0596; EC 4.2.99.20): JNO50_RS00255 (WP_189532625.1, 290 aa), JNO50_RS01985 (WP_189533970.1, 273 aa), JNO50_RS06420 (WP_189531131.1, 262 aa), JNO50_RS08230 (WP_229804710.1, 281 aa), JNO50_RS08800 (WP_189534961.1, 266 aa), JNO50_RS11735 (WP_189534149.1, 309 aa), JNO50_RS14410 (WP_229804423.1, 305 aa), JNO50_RS18660 (WP_189531853.1, 254 aa)
  5-enolpyruvoyl-6-hydroxy-2-succinyl-cyclohex-3-ene-1-carboxylate = (1R,6R)-6-hydroxy-2-succinyl-cyclohexa-2,4-diene-1-carboxylate + pyruvate
- MenE/FadK, O-succinylbenzoic acid-CoA ligase (COG0318; EC 6.2.1.26): JNO50_RS02615 (WP_229804657.1, 542 aa), JNO50_RS03090 (WP_189533422.1, 4196 aa), JNO50_RS03160 (WP_189533394.1, 556 aa), JNO50_RS05595 (WP_189532428.1, 509 aa), JNO50_RS06810 (WP_189530980.1, 562 aa), JNO50_RS08390 (WP_189534427.1, 559 aa), JNO50_RS11135 (WP_189534789.1, 560 aa), JNO50_RS17410 (WP_189534320.1, 674 aa), JNO50_RS17565 (WP_189534264.1, 543 aa)
  2-succinylbenzoate + ATP + CoA = 2-succinylbenzoyl-CoA + AMP + diphosphate
- FadM, 1,4-dihydroxy-2-naphthoyl-CoA hydrolase (COG0824; EC 3.1.2.28): JNO50_RS06170 (WP_189531227.1, 149 aa), JNO50_RS09160 (WP_189534827.1, 141 aa), JNO50_RS10720 (WP_189533136.1, 155 aa), JNO50_RS18135 (WP_189532047.1, 141 aa)
  1,4-dihydroxy-2-naphthoyl-CoA + H2O = 1,4-dihydroxy-2-naphthoate + CoA + H(+)
- MenA, 1,4-dihydroxy-2-naphthoate polyprenyltransferase (COG1575; EC 2.5.1.74): JNO50_RS18425 (WP_189531943.1, 315 aa)
  an all-trans-polyprenyl diphosphate + 1,4-dihydroxy-2-naphthoate + H(+) = a 2-demethylmenaquinol + CO2 + diphosphate
- MtnN, Futalosine hydrolase (COG0775; EC 3.2.2.26): JNO50_RS02000 (WP_189533964.1, 199 aa)
  futalosine + H2O = dehypoxanthine futalosine + hypoxanthine
Not found in this genome: MenF (COG1169), MenD (COG1165), MenC (COG1441), MenB (COG0447), MqnA (COG1427), Add (COG1816), MqnD (COG2107)
